# Protein translocation > nucleus > nucleocytoplasmic transport > nuclear pore complex (NPC) > linker subcomplex

Organism: Durio zibethinus
Source: MapMan bin assignment (PLAZA 5.0)

Protein translocation > nucleus > nucleocytoplasmic transport > nuclear pore complex (NPC) > linker subcomplex > scaffold nucleoporin (NUP93) (1):
- Duzib128G1779

Protein translocation > nucleus > nucleocytoplasmic transport > nuclear pore complex (NPC) > linker subcomplex > scaffold nucleoporin (NUP88) (1):
Duzib106G1755

Identifier: 23.5.1.1.3
Parent bin: Protein translocation > nucleus > nucleocytoplasmic transport > nuclear pore complex (NPC)
Child terms with annotated genes: Protein translocation > nucleus > nucleocytoplasmic transport > nuclear pore complex (NPC) > linker subcomplex > scaffold nucleoporin (NUP93) (1); Protein translocation > nucleus > nucleocytoplasmic transport > nuclear pore complex (NPC) > linker subcomplex > scaffold nucleoporin (NUP88) (1)
